MapMan bin: Protein modification > phosphorylation > protein aspartate phosphatase superfamily > FCP phosphatase families
Species: Secale cereale
Database: MapMan bin assignment (PLAZA 5.0)
Identifier: 18.4.26.1
Parent bin: Protein modification > phosphorylation > protein aspartate phosphatase superfamily
Child terms with annotated genes: Protein modification > phosphorylation > protein aspartate phosphatase superfamily > FCP phosphatase families > subcluster B phosphatase (5); Protein modification > phosphorylation > protein aspartate phosphatase superfamily > FCP phosphatase families > subcluster D phosphatase (1); Protein modification > phosphorylation > protein aspartate phosphatase superfamily > FCP phosphatase families > subcluster E phosphatase (3); Protein modification > phosphorylation > protein aspartate phosphatase superfamily > FCP phosphatase families > subcluster G phosphatase (2); Protein modification > phosphorylation > protein aspartate phosphatase superfamily > FCP phosphatase families > subcluster H/CPL1-2 phosphatase (4); Protein modification > phosphorylation > protein aspartate phosphatase superfamily > FCP phosphatase families > subcluster H/CPL3-4 phosphatase (6); Protein modification > phosphorylation > protein aspartate phosphatase superfamily > FCP phosphatase families > subcluster I phosphatase (4); Protein modification > phosphorylation > protein aspartate phosphatase superfamily > FCP phosphatase families > subcluster J phosphatase (1)

Protein modification > phosphorylation > protein aspartate phosphatase superfamily > FCP phosphatase families > subcluster B phosphatase (5):
- GWHGASIY015243
- GWHGASIY015448
- GWHGASIY021139
- GWHGASIY036899
- GWHGASIY043878

Protein modification > phosphorylation > protein aspartate phosphatase superfamily > FCP phosphatase families > subcluster D phosphatase (1):
GWHGASIY031178

Protein modification > phosphorylation > protein aspartate phosphatase superfamily > FCP phosphatase families > subcluster E phosphatase (3):
GWHGASIY003811 GWHGASIY016537 GWHGASIY042294

Protein modification > phosphorylation > protein aspartate phosphatase superfamily > FCP phosphatase families > subcluster G phosphatase (2):
GWHGASIY016042, GWHGASIY004332

Protein modification > phosphorylation > protein aspartate phosphatase superfamily > FCP phosphatase families > subcluster H/CPL1-2 phosphatase (4):
GWHGASIY009770 GWHGASIY009795 GWHGASIY016718 GWHGASIY032414

Protein modification > phosphorylation > protein aspartate phosphatase superfamily > FCP phosphatase families > subcluster H/CPL3-4 phosphatase (6):
GWHGASIY003049 GWHGASIY003244 GWHGASIY003245 GWHGASIY003255 GWHGASIY008821 GWHGASIY019757

Protein modification > phosphorylation > protein aspartate phosphatase superfamily > FCP phosphatase families > subcluster I phosphatase (4):
GWHGASIY008400 GWHGASIY028376 GWHGASIY028363 GWHGASIY028368

Protein modification > phosphorylation > protein aspartate phosphatase superfamily > FCP phosphatase families > subcluster J phosphatase (1):
- GWHGASIY016874
